One subsystem of EMBL GEMs Ruegeria meonggei CECT 8411, a genome-scale metabolic model of Ruegeria meonggei CECT 8411: 16 reactions and 21 genes.
The model file names no subsystems; reactions are grouped by the subsystem or pathway that their identifiers have in BiGG, VMH, KEGG or MetaCyc, so a group may be only a fragment of its pathway.

1. Acetolactate synthase, EC 2.2.1.6
   H+ + 2 Pyruvate => (S)-2-Acetolactate + CO2  (cytosol)
   Genes: WP_085821013.1 or WP_085823345.1 or (WP_085820839.1 and WP_085820840.1)

2. Ketol-acid reductoisomerase (2,3-dihydroxy-3-methylbutanoate), EC 1.1.1.86
   (R)-2,3-Dihydroxy-3-methylbutanoate + NADP+ <=> (S)-2-Acetolactate + H+ + NADPH  (cytosol)
   Genes: WP_085821771.1

3. Dihydroxy-acid dehydratase (2,3-dihydroxy-3-methylbutanoate), EC 4.2.1.9
   (R)-2,3-Dihydroxy-3-methylbutanoate => 3-Methyl-2-oxobutanoate + H2O  (cytosol)
   Genes: WP_085822023.1 or WP_085822159.1 or WP_085822833.1 or WP_085823516.1

4. 2-isopropylmalate synthase, EC 2.3.3.13
   3-Methyl-2-oxobutanoate + Acetyl-CoA + H2O => 3-Carboxy-3-hydroxy-4-methylpentanoate + CoA + H+  (cytosol)
   Genes: WP_085820635.1 or WP_085822858.1

5. 2-isopropylmalate hydratase, EC 4.2.1.33
   2-Isopropylmaleate + H2O <=> 3-Carboxy-3-hydroxy-4-methylpentanoate  (cytosol)
   Genes: WP_085823532.1 or (WP_085823529.1 and WP_085823532.1)

6. Valine transaminase, EC 2.6.1.6
   2-Oxoglutarate + L-Valine <=> 3-Methyl-2-oxobutanoate + L-Glutamate  (cytosol)
   Genes: WP_085822571.1 or WP_085822881.1

7. Isoleucine transaminase, EC 2.6.1.42
   2-Oxoglutarate + L-Isoleucine <=> (S)-3-Methyl-2-oxopentanoate + L-Glutamate  (cytosol)
   Genes: WP_085822571.1 or WP_085822881.1

8. Leucine transaminase, EC 2.6.1.67
   2-Oxoglutarate + L-Leucine <=> 4-Methyl-2-oxopentanoate + L-Glutamate  (cytosol)
   Genes: WP_085822571.1

9. Leucine transaminase (irreversible), EC 2.6.1.67
   4-Methyl-2-oxopentanoate + L-Glutamate => 2-Oxoglutarate + L-Leucine  (cytosol)
   Genes: WP_085822571.1 or WP_085822881.1 or WP_085823520.1

10. 3-isopropylmalate dehydrogenase, EC 1.1.1.85
   3-Carboxy-2-hydroxy-4-methylpentanoate + NAD+ => 3-Carboxy-4-methyl-2-oxopentanoate + H+ + NADH  (cytosol)
   Genes: WP_085823524.1 or WP_085823620.1

11. 2-Oxo-4-methyl-3-carboxypentanoate decarboxylation, EC 1.1.1.85
   3-Carboxy-4-methyl-2-oxopentanoate + H+ => 4-Methyl-2-oxopentanoate + CO2  (cytosol)
   Genes: WP_085823620.1 (can also be spontaneous)

12. 3-isopropylmalate dehydratase, EC 4.2.1.33
   3-Carboxy-2-hydroxy-4-methylpentanoate <=> 2-Isopropylmaleate + H2O  (cytosol)
   Genes: WP_085823532.1 or (WP_085823529.1 and WP_085823532.1)

13. L-threonine deaminase, EC 4.3.1.19
   L-Threonine => 2-Oxobutanoate + Ammonium  (cytosol)
   Genes: WP_085821339.1 or WP_085822490.1 or WP_085823447.1

14. 2-aceto-2-hydroxybutanoate synthase, EC 2.2.1.6
   2-Oxobutanoate + H+ + Pyruvate => (S)-2-Aceto-2-hydroxybutanoate + CO2  (cytosol)
   Genes: WP_085821013.1 or (WP_085820839.1 and WP_085820840.1)

15. Ketol-acid reductoisomerase (2-Acetolactate), EC 1.1.1.86
   (S)-2-Aceto-2-hydroxybutanoate + H+ + NADPH <=> (R)-2,3-Dihydroxy-3-methylpentanoate + NADP+  (cytosol)
   Genes: WP_085821771.1

16. Dihydroxy-acid dehydratase (2,3-dihydroxy-3-methylpentanoate), EC 4.2.1.9
   (R)-2,3-Dihydroxy-3-methylpentanoate => (S)-3-Methyl-2-oxopentanoate + H2O  (cytosol)
   Genes: WP_085822023.1 or WP_085822159.1 or WP_085822833.1 or WP_085823516.1

Subsystem: Valine, leucine, and isoleucine metabolism